UDP-alpha-D-glucuronate biosynthesis in Pandoraea oxalativorans

Class: Nucleotide-sugar biosynthesis. Proteins placed by automatic annotation (unreviewed entries).

Sub-pathway: UDP-alpha-D-glucuronate from UDP-alpha-D-glucose
Step 1 of 1: UDP-glucose 6-dehydrogenase (EC 1.1.1.22). Genes: MB84_10810 (A0A0E3U6U8)
  UDP-alpha-D-glucose + 2 NAD(+) + H2O = UDP-alpha-D-glucuronate + 2 NADH + 3 H(+) [RHEA:23596]
